Hopanoid biosynthesis in Streptomyces eurocidicus

Class: Secondary metabolite biosynthesis. Proteins placed by automatic annotation (unreviewed entries).

Other members. Genes: AF335_05440 (A0A2N8NZC3), AF335_07410 (A0A2N8P071)
